Cellular respiration > oxidative phosphorylation > NADH dehydrogenase complex > module N (electron input) > component NQO2
Hordeum vulgare, MapMan bin assignment (PLAZA 5.0)

Identifier: 2.4.1.1.2
Parent bin: Cellular respiration > oxidative phosphorylation > NADH dehydrogenase complex > module N (electron input)

Genes assigned to this bin (1):
- Horvu_MOREX_1H01G502700
